S-adenosyl-L-methionine biosynthesis in Lacibacter sediminis

Class: Amino-acid biosynthesis. Proteins placed by automatic annotation (unreviewed entries).

Sub-pathway: S-adenosyl-L-methionine from L-methionine
Step 1 of 1: methionine adenosyltransferase (EC 2.5.1.6). Genes: metK (H4075_12085, A0A7G5XBI1)
  L-methionine + ATP + H2O = S-adenosyl-L-methionine + phosphate + diphosphate [RHEA:21080]
